Fe-Mo cofactor biosynthesis in Methanobrevibacter smithii ATCC 35061

Class: Cofactor biosynthesis. Proteins placed by automatic annotation (unreviewed entries).

Other members. Genes: Msm_0808 (A5ULD5)
